Organism: Sus scrofa
Source: Rat Genome Database Pathway Ontology annotations
Evidence codes: ISO sequence orthology

Genes annotated directly (1):
- SLC6A4 (solute carrier family 6 member 4): ISO PMID:12220705

Further genes annotated to more specific terms (36):
- ADRA1A (adrenoceptor alpha 1A)
- AOX1 (aldehyde oxidase 1)
- ATP1A1 (ATPase Na+/K+ transporting subunit alpha 1)
- ATP1A2 (ATPase Na+/K+ transporting subunit alpha 2)
- ATP1A3 (ATPase Na+/K+ transporting subunit alpha 3)
- ATP1A4 (ATPase Na+/K+ transporting subunit alpha 4)
- ATP1B1 (ATPase Na+/K+ transporting subunit beta 1)
- ATP1B2 (ATPase Na+/K+ transporting subunit beta 2)
- ATP1B3 (ATPase Na+/K+ transporting subunit beta 3)
- ATP1B4 (ATPase Na+/K+ transporting family member beta 4)
- CACNA1A (calcium voltage-gated channel subunit alpha1 A)
- CACNA2D2 (calcium voltage-gated channel auxiliary subunit alpha2delta 2)
- CACNB1 (calcium voltage-gated channel auxiliary subunit beta 1)
- CHRNA4 (cholinergic receptor nicotinic alpha 4 subunit)
- CHRNB2 (cholinergic receptor nicotinic beta 2 subunit)
- CYP2C49 (cytochrome P450 family 2 subfamily C member 49)
- CYP2D6 (cytochrome P450 family 2 subfamily D member 6)
- CYP3A22 (cytochrome P450 family 3 subfamily A member 22)
- CYP3A29 (cytochrome P450 family 3 subfamily A member 29)
- DRD1 (dopamine receptor D1)
- FXYD2 (FXYD domain containing ion transport regulator 2)
- GRIN1 (glutamate ionotropic receptor NMDA type subunit 1)
- GRIN2A (glutamate ionotropic receptor NMDA type subunit 2A)
- GRIN3A (glutamate ionotropic receptor NMDA type subunit 3A)
- HTR1A (5-hydroxytryptamine receptor 1A)
- KCND2 (potassium voltage-gated channel subfamily D member 2)
- KCNIP2 (potassium voltage-gated channel interacting protein 2)
- MAOA (monoamine oxidase A)
- MAOB (monoamine oxidase B)
- OPRM1 (opioid receptor mu 1)
- PCSK2 (proprotein convertase subtilisin/kexin type 2)
- POMC (proopiomelanocortin)
- SCN10A (sodium voltage-gated channel alpha subunit 10)
- SCN1B (sodium voltage-gated channel beta subunit 1)
- SLC6A2 (solute carrier family 6 member 2)
- SLC6A3 (solute carrier family 6 member 3)

Pathway: selective serotonin uptake inhibitor drug pathway
The pharmacokinetics and pharmacodynamics of selective serotonin uptake  inhibitor drugs.
Identifier: PW:0002115
Parent terms: is a antidepressant drug pathway
Child terms with annotated genes: fluoxetine drug pathway (33); escitalopram drug pathway (30); citalopram drug pathway (36)
